A KEGG organism pathway
Organism: Bacillus rossius redtenbacheri (Eukaryotes > Animals > Insects > other Insecta)
Projected from a reference pathway through KEGG orthologs, so not all of it need apply to this organism.

[Reaction sequence 1]
Step 1: sn-Glycerol 3-phosphate => 1-Acyl-sn-glycerol 3-phosphate. sn-Glycerol 3-phosphate + Acyl-CoA <=> 1-Acyl-sn-glycerol 3-phosphate + CoA (R00851, EC 2.3.1.15). Catalysed by glycerol-3-phosphate O-acyltransferase 1/2: mino (134540886); glycerol-3-phosphate O-acyltransferase 3/4: Gpat4 (134527444).
Step 2: 1-Acyl-sn-glycerol 3-phosphate => Phosphatidate. Phosphatidate + CoA <=> 1-Acyl-sn-glycerol 3-phosphate + Acyl-CoA (R02241, EC 2.3.1.51). Catalysed by lysophosphatidate acyltransferase: Agpat1 (134536747), 134543109; lysophospholipid acyltransferase 1/2: oys (134542987); lysophosphatidic acid acyltransferase / lysophosphatidylinositol acyltransferase: 134529640.
Step 3: Phosphatidate => 1,2-Diacyl-sn-glycerol. Phosphatidate + H2O <=> 1,2-Diacyl-sn-glycerol + Orthophosphate (R02239, EC 3.1.3.4). Catalysed by phospholipid phosphatase: 134540501, 134542028, 134542367; phosphatidate phosphatase LPIN: Lpin (134529087); diacylglycerol diphosphate phosphatase / phosphatidate phosphatase: 134530662.
Step 4: 1,2-Diacyl-sn-glycerol => Triacylglycerol. Triacylglycerol + CoA <=> 1,2-Diacyl-sn-glycerol + Acyl-CoA (R02251, EC 2.3.1.20). Catalysed by diacylglycerol O-acyltransferase 1: mdy (134537851).

[Reaction sequence 2]
Step 1: Triacylglycerol => 1,2-Diacyl-sn-glycerol. Triacylglycerol + H2O <=> 1,2-Diacyl-sn-glycerol + Fatty acid (R02250, EC 3.1.1.3). Catalysed by pancreatic triacylglycerol lipase: 134527898, 134531092, 134531093, 134531377, 134535032, 134541784.
Step 2: 1,2-Diacyl-sn-glycerol => 1-Acylglycerol. 1,2-Diacyl-sn-glycerol + H2O <=> 1-Acylglycerol + Fatty acid (R02687, EC 3.1.1.3). Catalysed by pancreatic triacylglycerol lipase: 134527898, 134531092, 134531093, 134531377, 134535032, 134541784.
Step 3: 1-Acylglycerol => Glycerol. 1-Acylglycerol + H2O <=> Glycerol + Fatty acid (R01351, EC 3.1.1.23). Catalysed by abhydrolase domain-containing protein 16A: 134546217.

[Further reactions]
  Glycerol => sn-Glycerol 3-phosphate. ATP + Glycerol <=> ADP + sn-Glycerol 3-phosphate (R00847, EC 2.7.1.30). Catalysed by glycerol kinase: 134531239, Gk2 (134537420), 134541788.
  1-Acylglycerol => 1-Acyl-sn-glycerol 3-phosphate. ATP + 1-Acylglycerol <=> ADP + 1-Acyl-sn-glycerol 3-phosphate (R02757, EC 2.7.1.94). Catalysed by acylglycerol kinase: Mulk (134541424).
  1-Acylglycerol => 1,2-Diacyl-sn-glycerol. Acyl-CoA + 1-Acylglycerol <=> CoA + 1,2-Diacyl-sn-glycerol (R03755, EC 2.3.1.22). Catalysed by 2-acylglycerol O-acyltransferase 2: 134539279, 134542920; DGAT1/2-independent enzyme synthesizing storage lipids: 134533242.
  1,2-Diacyl-sn-glycerol => Phosphatidate. ATP + 1,2-Diacyl-sn-glycerol <=> ADP + Phosphatidate (R02240, EC 2.7.1.107). Catalysed by diacylglycerol kinase (ATP): Dgkepsilon (134534854), rdgA (134537099), Dgk (134540463), 134542193, 134543155.
  1-Acylglycerol => 1,2-Diacyl-sn-glycerol. 2,3-Dehydroacyl-CoA + 1-Acylglycerol <=> CoA + 1,2-Diacyl-sn-glycerol (R03756, EC 2.3.1.22). Catalysed by 2-acylglycerol O-acyltransferase 2: 134539279, 134542920; DGAT1/2-independent enzyme synthesizing storage lipids: 134533242.
  Glycerone => Glycerone phosphate. ATP + Glycerone <=> ADP + Glycerone phosphate (R01011, EC 2.7.1.29). Catalysed by triose/dihydroxyacetone kinase / FAD-AMP lyase (cyclizing): 134534203.
  Glycerol <=> D-Glyceraldehyde. Glycerol + NAD+ <=> D-Glyceraldehyde + NADH + H+ (R01036, EC 1.1.1.21). Catalysed by aldehyde reductase: 134535873, 134535874, 134535875, 134535879, 134535961, 134535970, 134539929.
  D-Glyceraldehyde <=> D-Glycerate. D-Glyceraldehyde + NAD+ + H2O <=> D-Glycerate + NADH + H+ (R01752, EC 1.2.1.3). Catalysed by aldehyde dehydrogenase (NAD+): 134528358, 134531871, 134533044, Aldh (134537608); aldehyde dehydrogenase family 7 member A1: Aldh7A1 (134530183).
  D-Glycerate => 2-Phospho-D-glycerate. D-Glycerate + ATP <=> 2-Phospho-D-glycerate + ADP (R08572, EC 2.7.1.165). Catalysed by glycerate 2-kinase: 134541990.
  Glycerol <=> D-Glyceraldehyde. Glycerol + NADP+ <=> D-Glyceraldehyde + NADPH + H+ (R01041, EC 1.1.1.2, 1.1.1.21). Catalysed by alcohol dehydrogenase (NADP+): 134530058, 134530172, 134531103, 134531491, 134531618, 134531748, 134532067, 134535980, 134536016, 134536017; aldehyde reductase: 134535873, 134535874, 134535875, 134535879, 134535961, 134535970, 134539929.

The pathway described above: Glycerolipid metabolism - Bacillus rossius redtenbacheri
KEGG pathway bror00561
Class: Metabolism > Lipid metabolism

[Modules complete in this genome]
  Acylglycerol degradation (M00098)
  Triacylglycerol biosynthesis (M00089)
